Starch and sucrose metabolism - Microbacterium aurugineum
KEGG pathway maug00500
Organism: Microbacterium aurugineum (Prokaryotes > Bacteria > Actinomycetota > Microbacterium)
Genes are placed on KEGG's reference pathway by orthology. The organism may not use every step.
Class: Metabolism > Carbohydrate metabolism

Glycogen biosynthesis, glucose-1P => glycogen/starch (module M00854, partly present)
1) D-Glucose 1-phosphate => UDP-glucose. UTP + D-Glucose 1-phosphate <=> Diphosphate + UDP-glucose (R00289, EC 2.7.7.9). Catalysed by UTP--glucose-1-phosphate uridylyltransferase: galU (KV397_04700).
2) UDP-glucose => Amylose. Reaction R00292. No gene is listed for this step.
3) From the substrate of step 1: D-Glucose 1-phosphate => ADP-glucose. ATP + D-Glucose 1-phosphate <=> Diphosphate + ADP-glucose (R00948, EC 2.7.7.27). Catalysed by glucose-1-phosphate adenylyltransferase: KV397_07290.
4) ADP-glucose => Amylose. Reaction R02421. No gene is listed for this step.
5) Amylose <=> Starch (R02110, EC 2.4.1.18). Catalysed by 1,4-alpha-glucan branching enzyme: glgB (KV397_08640).

Further reactions
* Starch => D-Glucose 1-phosphate. Starch + Orthophosphate <=> Amylose + D-Glucose 1-phosphate (R02111, EC 2.4.1.1). Catalysed by glycogen debranching enzyme: glgX (KV397_08630).
* D-Glucose 1-phosphate <=> D-Glucose 6-phosphate (R08639, EC 5.4.2.2). Catalysed by phosphoglucomutase: pgm (KV397_02225).
* D-Glucose => D-Glucose 6-phosphate. ATP + D-Glucose <=> ADP + D-Glucose 6-phosphate (R00299, EC 2.7.1.2). Catalysed by glucokinase: KV397_00220, KV397_01275, KV397_09130, KV397_11995, KV397_15730, KV397_16160.
* D-Glucose 6-phosphate <=> D-Fructose 6-phosphate (R00771, EC 5.3.1.9). Catalysed by glucose-6-phosphate isomerase: KV397_07145; glucose-6-phosphate isomerase, archaeal: KV397_01920.
* UDP-glucose + D-Glucose 6-phosphate => alpha,alpha'-Trehalose 6-phosphate. UDP-glucose + alpha-D-Glucose 6-phosphate <=> UDP + alpha,alpha'-Trehalose 6-phosphate (R02737, EC 2.4.1.15). Catalysed by trehalose 6-phosphate synthase: KV397_09185.
* alpha,alpha'-Trehalose 6-phosphate => alpha,alpha-Trehalose. alpha,alpha'-Trehalose 6-phosphate + H2O <=> alpha,alpha-Trehalose + Orthophosphate (R02778, EC 3.1.3.12). Catalysed by trehalose 6-phosphate phosphatase: otsB (KV397_09180).
* D-Glucose 1-phosphate + ADP-glucose => alpha-Maltose 1-phosphate. ADP-glucose + D-Glucose 1-phosphate <=> ADP + alpha-Maltose 1-phosphate (R11530, EC 2.4.1.342). Catalysed by alpha-maltose-1-phosphate synthase: glgA (KV397_07295).
* alpha-Maltose 1-phosphate => Amylose. alpha-Maltose 1-phosphate + Amylose(n) <=> Orthophosphate + Amylose(n+2) (R09994, EC 2.4.99.16). Catalysed by starch synthase (maltosyl-transferring): KV397_08635.
* Cellobiose => D-Glucose. Cellobiose + H2O <=> 2 D-Glucose (R00306, EC 3.2.1.21). Catalysed by beta-glucosidase: KV397_13940, KV397_14485, KV397_15065; beta-glucosidase: KV397_06930, KV397_14970.
* Cellobiose => 6-Phospho-beta-D-glucosyl-(1,4)-D-glucose. Protein N(pi)-phospho-L-histidine + Cellobiose <=> Protein histidine + 6-Phospho-beta-D-glucosyl-(1,4)-D-glucose (R11172, EC 2.7.1.205). Catalysed by cellobiose PTS system EIIB component: KV397_05315.
* Cellodextrin => Cellobiose + D-Glucose. Cellodextrin + (n-2) H2O <=> (n-2) D-Glucose + Cellobiose (R02887, EC 3.2.1.21). Catalysed by beta-glucosidase: KV397_13940, KV397_14485, KV397_15065; beta-glucosidase: KV397_06930, KV397_14970.
* Maltose => D-Glucose. Maltose + H2O <=> 2 D-Glucose (R00028, EC 3.2.1.20). Catalysed by alpha-glucosidase: KV397_00525, KV397_13965, KV397_15015.
* Sucrose => D-Glucose + D-Fructose. Sucrose + H2O <=> D-Fructose + D-Glucose (R00801, EC 3.2.1.20, 3.2.1.26). Catalysed by alpha-glucosidase: KV397_00525, KV397_13965, KV397_15015; beta-fructofuranosidase: KV397_12920.
* D-Fructose => D-Fructose 6-phosphate. ATP + D-Fructose <=> ADP + D-Fructose 6-phosphate (R00760, EC 2.7.1.4). Catalysed by fructokinase: KV397_12960.
* Sucrose 6-phosphate => D-Fructose + D-Glucose 6-phosphate. Sucrose 6-phosphate + H2O <=> D-Fructose + D-Glucose 6-phosphate (R03921, EC 3.2.1.26). Catalysed by beta-fructofuranosidase: KV397_12920.
* beta-D-Glucoside => D-Glucose. beta-D-Glucoside + H2O <=> D-Glucose + ROH (R03527, EC 3.2.1.21). Catalysed by beta-glucosidase: KV397_13940, KV397_14485, KV397_15065; beta-glucosidase: KV397_06930, KV397_14970.
